One subsystem of EMBL GEMs Actinobacillus suis ATCC 33415, a genome-scale metabolic model of Actinobacillus suis ATCC 33415: 6 reactions and 10 genes.
The model file names no subsystems; reactions are grouped by the subsystem or pathway that their identifiers have in BiGG, VMH, KEGG or MetaCyc, so a group may be only a fragment of its pathway.

1. Carbamate kinase, EC 2.7.2.2
   ATP + CO2 + Ammonium <-> ADP + Carbamoyl phosphate + 2 H+  (cytosol)
   Genes: arcC [WP_014992133_1]

2. Carboxylic acid dissociation
   CO2 + H2O <-> Carbonic acid  (cytosol)
   Genes: ASU1_RS00845 [WP_039194800_1]

3. Nitrous oxide reductase (nadh), EC 1.7.99.6
   H+ + Nitrous oxide + Nicotinamide adenine dinucleotide - reduced -> H2O + Nicotinamide adenine dinucleotide + Nitrogen  (cytosol)
   Genes: hcp [WP_015674278_1]

4. Nitrate reductase (Menaquinol-8) (periplasm), EC 1.7.99.4
   Menaquinol 8 [cytosol] + Nitrate [periplasm] -> Menaquinone 8 [cytosol] + H2O [periplasm] + Nitrite [periplasm]
   Genes: ASU1_RS10595 [WP_005625247_1] and napA [WP_015674345_1] and ASU1_RS10600 [WP_015674348_1]

5. Nitrite Reductase (Ubiquinole-8, periplasm)
   3 Ubiquinol-8 [cytosol] + 2 H+ [periplasm] + Nitrite [periplasm] -> 3 Ubiquinone-8 [cytosol] + 2 H2O [periplasm] + Ammonium [periplasm]
   Genes: nrfD [WP_014992035_1] and nrfC [WP_014992036_1] and nrfB [WP_014992037_1] and nrfA [WP_014992038_1]

6. Nitrite Reductase (Menaquinole-8, periplasm)
   3 Menaquinol 8 [cytosol] + 2 H+ [periplasm] + Nitrite [periplasm] -> 3 Menaquinone 8 [cytosol] + 2 H2O [periplasm] + Ammonium [periplasm]
   Genes: nrfD [WP_014992035_1] and nrfC [WP_014992036_1] and nrfB [WP_014992037_1] and nrfA [WP_014992038_1]

Genes: arcC, ASU1_RS00845, hcp, ASU1_RS10595, napA, ASU1_RS10600, nrfD, nrfC, nrfB, nrfA

Subsystem: Nitrogen metabolism